Myo-inositol biosynthesis in Anopheles minimus

Class: Polyol metabolism. Proteins placed by automatic annotation (unreviewed entries).

Sub-pathway: myo-inositol from D-glucose 6-phosphate
Step 1 of 2: inositol-3-phosphate synthase (EC 5.5.1.4). Genes: AMIN004337 (A0A182W1X7)
  D-glucose 6-phosphate = 1D-myo-inositol 3-phosphate [RHEA:10716]
Step 2 of 2: inositol-phosphate phosphatase (EC 3.1.3.25). Genes: AMIN005018 (A0A182W3V7), AMIN007815 (A0A182WBT6)
  a myo-inositol phosphate + H2O = myo-inositol + phosphate [RHEA:24056]
